EMBL GEMs Thioalkalivibrio versutus D301: Inorganic Ion Transport and Metabolism
Organism: Thioalkalivibrio versutus D301
34 reactions and 24 genes.
The model file names no subsystems; reactions are grouped by the subsystem or pathway that their identifiers have in BiGG, VMH, KEGG or MetaCyc, so a group may be only a fragment of its pathway.

- Arsenate + 2 Reduced glutathione => Arsenite + Oxidized glutathione + H2O in the cytosol. Arsenate reductase (EC 1.20.4.1), encoded by WP_018649768.1.
- Calcium [cytosol] + Sodium [periplasm] <=> Sodium [cytosol] + Calcium [periplasm]. Calcium / sodium antiporter (1:1), encoded by WP_047250671.1.
- Cadmium [periplasm] => Cadmium [cytosol]. Cadmium (+2) transport in via permease (no H+), encoded by WP_047250880.1.
- H+ [cytosol] + 2 Chloride [periplasm] => 2 Chloride [cytosol] + H+ [periplasm]. Chloride transport out via proton antiport (2:1) (periplasm), no gene assigned.
- Co2+ [periplasm] => Co2+ [cytosol]. Cobalt transport in via permease (no H+), encoded by WP_047250880.1.
- 4 Cu+ + 4 H+ + O2 => 4 Cu2+ + 2 H2O in the periplasm. Cuprous Oxidase (Cu+1) (EC 1.16.3), encoded by WP_047251969.1.
- Cu2+ [periplasm] => Cu2+ [cytosol]. Copper transport in via permease (no H+), encoded by WP_047250880.1.
- ATP [cytosol] + Cu2+ [cytosol] + H2O [cytosol] => ADP [cytosol] + H+ [cytosol] + Phosphate [cytosol] + Cu2+ [periplasm]. Copper (Cu+2) ABC transporter (periplasm) (EC 3.6.3.4), encoded by WP_047251596.1.
- Hydrogen cyanide + Thiosulfate => H+ + Sulfite + Thiocyanate in the periplasm. Cyanide sulfurtransferase (periplasmic) (EC 2.8.1.1), encoded by WP_018938830.1.
- Reduced FMN + Isethionic acid + O2 => FMN + Glycolaldehyde + H+ + H2O + Sulfite in the cytosol. FMNH2-dependent monooxygenase (EC 1.14.14.5), no gene assigned.
- Ethanesulfonate + Reduced FMN + O2 => Acetaldehyde + FMN + H+ + H2O + Sulfite in the cytosol. FMNH2-dependent monooxygenase (ethanesulfonate), no gene assigned.
- Butanesulfonate + Reduced FMN + O2 => Butanal + FMN + H+ + H2O + Sulfite in the cytosol. FMNH2-dependent monooxygenase (butanesulfonate) (EC 1.14.14.5), no gene assigned.
- Reduced FMN + O2 + Sulfoacetate => FMN + Glyoxylate + H+ + H2O + Sulfite in the cytosol. FMNH2-dependent monooxygenase (sulfoacetate), no gene assigned.
- ATP [cytosol] + H2O [cytosol] + Fe2+ [periplasm] => ADP [cytosol] + Fe2+ [cytosol] + H+ [cytosol] + Phosphate [cytosol]. Iron (II) transport via ABC system (periplasm), encoded by WP_018167989.1.
- Fe2+ [periplasm] => Fe2+ [cytosol]. Iron (+2) transport in via permease (no H+), encoded by WP_047250880.1.
- ATP [cytosol] + H2O [cytosol] + Fe-enterobactin [periplasm] => ADP [cytosol] + Fe-enterobactin [cytosol] + H+ [cytosol] + Phosphate [cytosol]. Fe-enterobactin transport via ABC system (periplasm) (EC 3.6.3.34), no gene assigned.
- Fe-enterobactin + 3 H2O => 3 2,3-dihydroxybenzoylserine + Fe3+ + 3 H+ in the cytosol. Enterochelin Esterase (Fe containing), no gene assigned.
- 2 Fe-enterobactin + Reduced FMN => 2 Enterochelin + 2 Fe2+ + FMN + 2 H+ in the cytosol. Fe-enterobactin reduction (Fe(III)-unloading), no gene assigned.
- Enterochelin [periplasm] + H+ [periplasm] => H+ [cytosol] + Enterochelin [extracellular space]. Enterochelin transport (secretion periplasm), encoded by WP_047250539.1.
- 4 Fe2+ + 4 H+ + O2 => 4 Fe3+ + 2 H2O in the periplasm. Ferroxidase (EC 1.16.3.1), encoded by WP_047251969.1.
- ATP [cytosol] + H2O [cytosol] + Fe3+ [periplasm] => ADP [cytosol] + Fe3+ [cytosol] + H+ [cytosol] + Phosphate [cytosol]. Iron (III) transport via ABC system (periplasm to cytoplasm) (EC 3.6.3.30), encoded by WP_018145217.1 and WP_018168997.1 and WP_047251355.1.
- ATP [cytosol] + H2O [cytosol] + Magnesium [periplasm] => ADP [cytosol] + H+ [cytosol] + Magnesium [cytosol] + Phosphate [cytosol]. Magnesium (Mg+2) ABC transporter (ubtake, periplasm) (EC 3.6.3.2), encoded by WP_018167956.1 or WP_018950850.1.
- Mn2+ [periplasm] => Mn2+ [cytosol]. Manganese transport in via permease (no H+), encoded by WP_047250880.1.
- ATP [cytosol] + H2O [cytosol] + Molybdate [periplasm] => ADP [cytosol] + H+ [cytosol] + Molybdate [cytosol] + Phosphate [cytosol]. Molybdate transport via ABC system (periplasm) (EC 3.6.3.29), no gene assigned.
- Sodium [cytosol] + H+ [periplasm] => H+ [cytosol] + Sodium [periplasm]. Sodium transport out via proton antiport (cytoplasm to periplasm), encoded by WP_026330508.1.
- Ammonium [periplasm] <=> Ammonium [cytosol]. Ammonia reversible transport (periplasm), spontaneous (no gene).
- Nitric oxide [periplasm] <=> Nitric oxide [cytosol]. NO transport (diffusion), spontaneous (no gene).
- O2 [periplasm] <=> O2 [cytosol]. O2 transport via diffusion (periplasm), spontaneous (no gene).
- ATP [cytosol] + H2O [cytosol] + Phosphate [periplasm] => ADP [cytosol] + H+ [cytosol] + 2 Phosphate [cytosol]. Phosphate transport via ABC system (uptake, periplasm) (EC 3.6.3.27), encoded by WP_018145418.1 and WP_019568776.1 and WP_047251346.1 and WP_047251347.1.
- H+ [periplasm] + Sulfate [periplasm] => H+ [cytosol] + Sulfate [cytosol]. Sulfate transport in via proton symport (periplasm to cytoplasm), no gene assigned.
- Zinc [periplasm] => Zinc [cytosol]. Zinc transport in via permease (no H+), encoded by WP_047250880.1.
- ATP [cytosol] + H2O [cytosol] + Zinc [periplasm] => ADP [cytosol] + H+ [cytosol] + Phosphate [cytosol] + Zinc [cytosol]. Zinc (Zn+2) transport via ABC system (periplasm) (EC 3.6.3.5), encoded by WP_024325872.1 and WP_047250886.1 and WP_047250887.1.
- H+ [periplasm] + Potassium [periplasm] => H+ [cytosol] + Potassium [cytosol]. Potassium transport in via proton symport (periplasm), encoded by WP_018144642.1 or WP_082119062.1 or (WP_018144642.1 and WP_018168356.1).
- Potassium [cytosol] + H+ [periplasm] => H+ [cytosol] + Potassium [periplasm]. Potassium transport out via proton antiport (periplasm), encoded by WP_082119062.1.